# porphyrin metabolic pathway

Organism: Rattus rattus
Source: Rat Genome Database Pathway Ontology annotations
Evidence codes: ISO sequence orthology

Those metabolic reactions involved in the synthesis, utilization and/or degradation of porphyrins. Porphyrins represent a group of heterocyclic macrocycle organic compounds. Many are naturally occurring and one best example is the red blood cell heme pigment.

Genes annotated directly: ISO from SMPDB (13):
- Alad (aminolevulinate dehydratase)
- Alas1 (5'-aminolevulinate synthase 1)
- Blvra (biliverdin reductase A)
- Cox15 (cytochrome c oxidase assembly factor COX15)
- Cpox (coproporphyrinogen oxidase)
- Fech (ferrochelatase)
- Ftmt (ferritin mitochondrial)
- Gusb (glucuronidase beta)
- Hmbs (hydroxymethylbilane synthase)
- Hmox1 (heme oxygenase 1)
- Ppox (protoporphyrinogen oxidase)
- Urod (uroporphyrinogen decarboxylase)
- Uros (uroporphyrinogen III synthase)

Further genes annotated to more specific terms (2):
- Slc25a38 (solute carrier family 25 member 38)
- Tspo (translocator protein)

Identifier: PW:0002285
Parent terms: is a porphyrin and chlorophyll metabolic pathway
Child terms with annotated genes: heme metabolic pathway (11)
